D-alanine biosynthesis in Anaerococcus tetradius

Class: Amino-acid biosynthesis. Proteins placed by automatic annotation (unreviewed entries).

Sub-pathway: D-alanine from L-alanine
Step 1 of 1: alanine racemase (EC 5.1.1.1). Genes: HMPREF3200_01272 (A0A133KDG7)
  L-alanine = D-alanine [RHEA:20249]
